L-alanine degradation via transaminase pathway in Gadus morhua

Class: Amino-acid degradation. Proteins placed by automatic annotation (unreviewed entries).

Sub-pathway: pyruvate from L-alanine
Step 1 of 1: alanine transaminase (EC 2.6.1.2). Genes: LOC115548420 (A0A8C4ZAP1), si:ch211-217a12.1 (A0A8C4ZD36), LOC115548352 (A0A8C4ZE10), LOC115556354 (A0A8C4ZEU7), ENSGMOG00000029772.1 (A0A8C5A2S4)
  L-alanine + 2-oxoglutarate = pyruvate + L-glutamate [RHEA:19453]
